Energy Metabolism in Lactobacillus hayakitensis DSM 18933 JCM 14209
Subsystem of EMBL GEMs Lactobacillus hayakitensis DSM 18933 JCM 14209, a genome-scale metabolic model of Lactobacillus hayakitensis DSM 18933 JCM 14209. It holds 3 reactions.
The model file names no subsystems; reactions are grouped by the subsystem or pathway that their identifiers have in BiGG, VMH, KEGG or MetaCyc, so a group may be only a fragment of its pathway.

1. Menaquinone:FAD oxidoreductase (FADMQOR)
   FADH2 + Menaquinone 8 → FAD + Menaquinol 8  (cytosol)

2. Quinon:iron(III) oxidoreductase (FERIRDe)
   2 Fe3+ [extracellular space] + Ubiquinol [cytosol] → 2 Fe2+ [extracellular space] + 2 H+ [extracellular space] + Ubiquinone [cytosol]

3. NAD:FAD oxidoreductase (NADFADOR)
   FADH2 + 2 NAD+ + Ferredoxin (reduced form 4:2) ⇌ FAD + 2 NADH + Ferredoxin (oxidized form 4:2)  (cytosol)